N-acetylneuraminate degradation in Hydrogeniiclostridium mannosilyticum

Class: Amino-sugar metabolism. Proteins placed by automatic annotation (unreviewed entries).

Sub-pathway: D-fructose 6-phosphate from N-acetylneuraminate
Step 5 of 5: glucosamine-6-phosphate deaminase (EC 3.5.99.6). Genes: nagB (DPQ25_02900, A0A328UNI6)
  alpha-D-glucosamine 6-phosphate + H2O = beta-D-fructose 6-phosphate + NH4(+) [RHEA:12172]
